Organism: Caproicibacter fermentans 7D4C2, genome GCF_014303955.1 (Clostridia); 6 of 9 orthologous groups of one pathway present.

- FolE, GTP cyclohydrolase I (COG0302; EC 3.5.4.16): HCR03_RS18790 (WP_066643249.1, 215 aa)
- NIF3, GTP cyclohydrolase II (COG0327; EC 3.5.4.16): HCR03_RS04255 (WP_187036788.1, 256 aa)
- FolB, Dihydroneopterin aldolase (COG1539; EC 4.1.2.25): HCR03_RS18775 (WP_066643058.1, 125 aa)
- FolP, Dihydropteroate synthase (COG0294; EC 2.5.1.15): HCR03_RS18780 (WP_066643056.1, 272 aa)
- FolC, Folylpolyglutamate synthase/Dihydrofolate synthase (COG0285; EC 6.3.2.12;EC 6.3.2.17): HCR03_RS04875 (WP_187036939.1, 431 aa), HCR03_RS18760 (WP_066643061.1, 424 aa)
- FolA, Dihydrofolate reductase (COG0262; EC 1.5.1.3): HCR03_RS18765 (WP_187038171.1, 167 aa)
Not found in this genome: FolE2 (COG1469), PhoA (COG1785), FolK (COG0801)

Pathway or system: Folate biosynthesis.
